Purine metabolism - Kribbella flavida
KEGG pathway kfl00230
Organism: Kribbella flavida (Prokaryotes > Bacteria > Actinomycetota > Kribbella)
Projected from a reference pathway through KEGG orthologs, so not all of it need apply to this organism.
Class: Metabolism > Nucleotide metabolism

[De novo purine biosynthesis, PRPP + glutamine => IMP (module M00048, complete in this genome)]
1. 5-Phospho-alpha-D-ribose 1-diphosphate + L-Glutamine => 5-Phosphoribosylamine. 5-Phosphoribosylamine + Diphosphate + L-Glutamate <=> L-Glutamine + 5-Phospho-alpha-D-ribose 1-diphosphate + H2O (R01072, EC 2.4.2.14). Catalysed by amidophosphoribosyltransferase: Kfla_0624.
2. 5-Phosphoribosylamine => 5'-Phosphoribosylglycinamide. ATP + 5-Phosphoribosylamine + Glycine <=> ADP + Orthophosphate + 5'-Phosphoribosylglycinamide (R04144, EC 6.3.4.13). Catalysed by phosphoribosylamine---glycine ligase: Kfla_6692.
3. 5'-Phosphoribosylglycinamide => 5'-Phosphoribosyl-N-formylglycinamide. 10-Formyltetrahydrofolate + 5'-Phosphoribosylglycinamide <=> Tetrahydrofolate + 5'-Phosphoribosyl-N-formylglycinamide (R04325, EC 2.1.2.2). Catalysed by phosphoribosylglycinamide formyltransferase 1: Kfla_1276.
4. 5'-Phosphoribosyl-N-formylglycinamide => 2-(Formamido)-N1-(5'-phosphoribosyl)acetamidine. ATP + 5'-Phosphoribosyl-N-formylglycinamide + L-Glutamine + H2O <=> ADP + Orthophosphate + 2-(Formamido)-N1-(5'-phosphoribosyl)acetamidine + L-Glutamate (R04463, EC 6.3.5.3). Catalysed by phosphoribosylformylglycinamidine synthase subunit PurS: Kfla_6673; phosphoribosylformylglycinamidine synthase subunit PurQ / glutaminase: Kfla_6672; phosphoribosylformylglycinamidine synthase subunit PurL: Kfla_6670.
5. 2-(Formamido)-N1-(5'-phosphoribosyl)acetamidine => Aminoimidazole ribotide. ATP + 2-(Formamido)-N1-(5'-phosphoribosyl)acetamidine <=> ADP + Orthophosphate + Aminoimidazole ribotide (R04208, EC 6.3.3.1). Catalysed by phosphoribosylformylglycinamidine cyclo-ligase: Kfla_0625.
6. Aminoimidazole ribotide => 5-Carboxyamino-1-(5-phospho-D-ribosyl)imidazole. ATP + Aminoimidazole ribotide + HCO3- <=> ADP + Orthophosphate + 5-Carboxyamino-1-(5-phospho-D-ribosyl)imidazole (R07404, EC 6.3.4.18). Catalysed by 5-(carboxyamino)imidazole ribonucleotide synthase: Kfla_1448.
7. 5-Carboxyamino-1-(5-phospho-D-ribosyl)imidazole <=> 1-(5-Phospho-D-ribosyl)-5-amino-4-imidazolecarboxylate (R07405, EC 5.4.99.18). Catalysed by 5-(carboxyamino)imidazole ribonucleotide mutase: Kfla_1449.
8. 1-(5-Phospho-D-ribosyl)-5-amino-4-imidazolecarboxylate <=> 1-(5'-Phosphoribosyl)-5-amino-4-(N-succinocarboxamide)-imidazole. ATP + 1-(5-Phospho-D-ribosyl)-5-amino-4-imidazolecarboxylate + L-Aspartate <=> ADP + Orthophosphate + 1-(5'-Phosphoribosyl)-5-amino-4-(N-succinocarboxamide)-imidazole (R04591, EC 6.3.2.6). Catalysed by phosphoribosylaminoimidazole-succinocarboxamide synthase: Kfla_2078, Kfla_6680.
9. 1-(5'-Phosphoribosyl)-5-amino-4-(N-succinocarboxamide)-imidazole <=> 1-(5'-Phosphoribosyl)-5-amino-4-imidazolecarboxamide. 1-(5'-Phosphoribosyl)-5-amino-4-(N-succinocarboxamide)-imidazole <=> Fumarate + 1-(5'-Phosphoribosyl)-5-amino-4-imidazolecarboxamide (R04559, EC 4.3.2.2). Catalysed by adenylosuccinate lyase: Kfla_6688.
10. 1-(5'-Phosphoribosyl)-5-amino-4-imidazolecarboxamide => 1-(5'-Phosphoribosyl)-5-formamido-4-imidazolecarboxamide. 10-Formyltetrahydrofolate + 1-(5'-Phosphoribosyl)-5-amino-4-imidazolecarboxamide <=> Tetrahydrofolate + 1-(5'-Phosphoribosyl)-5-formamido-4-imidazolecarboxamide (R04560, EC 2.1.2.3). Catalysed by phosphoribosylaminoimidazolecarboxamide formyltransferase / IMP cyclohydrolase: Kfla_1277, Kfla_4890.
11. 1-(5'-Phosphoribosyl)-5-formamido-4-imidazolecarboxamide <=> IMP. IMP + H2O <=> 1-(5'-Phosphoribosyl)-5-formamido-4-imidazolecarboxamide (R01127, EC 3.5.4.10). Catalysed by phosphoribosylaminoimidazolecarboxamide formyltransferase / IMP cyclohydrolase: Kfla_1277, Kfla_4890.

[Guanine ribonucleotide biosynthesis, IMP => GDP,GTP (module M00050, complete in this genome)]
1. IMP => Xanthosine 5'-phosphate. IMP + NAD+ + H2O <=> Xanthosine 5'-phosphate + NADH + H+ (R01130, EC 1.1.1.205). Catalysed by IMP dehydrogenase: Kfla_6025, Kfla_6026.
2. Xanthosine 5'-phosphate => GMP. ATP + Xanthosine 5'-phosphate + Ammonia <=> AMP + Diphosphate + GMP (R01230, EC 6.3.5.2). Catalysed by GMP synthase (glutamine-hydrolysing): Kfla_3013, Kfla_6010. Alternatively: ATP + Xanthosine 5'-phosphate + L-Glutamine + H2O <=> AMP + Diphosphate + GMP + L-Glutamate (R01231, EC 6.3.5.2). Catalysed by GMP synthase (glutamine-hydrolysing): Kfla_3013, Kfla_6010.
3. GMP <=> GDP. ATP + GMP <=> ADP + GDP (R00332, EC 2.7.4.8). Catalysed by guanylate kinase: Kfla_4334.
4. GDP <=> GTP. ATP + GDP <=> ADP + GTP (R00330, EC 2.7.4.6). Catalysed by nucleoside-diphosphate kinase: Kfla_2293.

[Adenine ribonucleotide biosynthesis, IMP => ADP,ATP (module M00049, complete in this genome)]
1. IMP => N6-(1,2-Dicarboxyethyl)-AMP. GTP + IMP + L-Aspartate <=> GDP + Orthophosphate + N6-(1,2-Dicarboxyethyl)-AMP (R01135, EC 6.3.4.4). Catalysed by adenylosuccinate synthase: Kfla_6709.
2. N6-(1,2-Dicarboxyethyl)-AMP => AMP. N6-(1,2-Dicarboxyethyl)-AMP <=> Fumarate + AMP (R01083, EC 4.3.2.2). Catalysed by adenylosuccinate lyase: Kfla_6688.
3. AMP <=> ADP. ATP + AMP <=> 2 ADP (R00127, EC 2.7.4.3). Catalysed by adenylate kinase: Kfla_6110.
4. ADP <=> ATP. ATP + NDP <=> ADP + Nucleoside triphosphate (R00331, EC 2.7.4.6). Catalysed by nucleoside-diphosphate kinase: Kfla_2293.

[Deoxyribonucleotide biosynthesis, ADP/GDP/CDP/UDP => dATP/dGTP/dCTP/dUTP (module M00053, complete in this genome)]
1. ADP => dADP. dADP + Thioredoxin disulfide + H2O <=> Thioredoxin + ADP (R02017, EC 1.17.4.1). Catalysed by ribonucleoside-diphosphate reductase alpha chain: Kfla_4697, Kfla_4868; ribonucleoside-diphosphate reductase beta chain: Kfla_4869, Kfla_5924.
2. dADP <=> dATP. ATP + dADP <=> ADP + dATP (R01137, EC 2.7.4.6). Catalysed by nucleoside-diphosphate kinase: Kfla_2293.
3. New starting compound: GDP => dGDP. dGDP + Thioredoxin disulfide + H2O <=> GDP + Thioredoxin (R02019, EC 1.17.4.1). Catalysed by ribonucleoside-diphosphate reductase alpha chain: Kfla_4697, Kfla_4868; ribonucleoside-diphosphate reductase beta chain: Kfla_4869, Kfla_5924.
4. dGDP <=> dGTP. ATP + dGDP <=> ADP + dGTP (R01857, EC 2.7.4.6). Catalysed by nucleoside-diphosphate kinase: Kfla_2293.
5. New starting compound: CDP => dCDP. dCDP + Thioredoxin disulfide + H2O <=> Thioredoxin + CDP (R02024, EC 1.17.4.1). Catalysed by ribonucleoside-diphosphate reductase alpha chain: Kfla_4697, Kfla_4868; ribonucleoside-diphosphate reductase beta chain: Kfla_4869, Kfla_5924.
6. dCDP => dCTP. ATP + dCDP <=> ADP + dCTP (R02326, EC 2.7.4.6). Catalysed by nucleoside-diphosphate kinase: Kfla_2293.
7. New starting compound: UDP => dUDP. dUDP + Thioredoxin disulfide + H2O <=> Thioredoxin + UDP (R02018, EC 1.17.4.1). Catalysed by ribonucleoside-diphosphate reductase alpha chain: Kfla_4697, Kfla_4868; ribonucleoside-diphosphate reductase beta chain: Kfla_4869, Kfla_5924.
8. dUDP => dUTP. ATP + dUDP <=> ADP + dUTP (R02331, EC 2.7.4.6). Catalysed by nucleoside-diphosphate kinase: Kfla_2293.

[Adenine ribonucleotide degradation, AMP => Urate (module M00958, partly present)]
1. AMP => IMP. Reaction R00181. No gene is listed for this step.
2. IMP => Inosine. IMP + H2O <=> Inosine + Orthophosphate (R01126, EC 3.1.3.5). Catalysed by 5'-nucleotidase: Kfla_0971; 5'-nucleotidase: Kfla_5146; 5'/3'-nucleotidase: Kfla_1207, Kfla_3122.
3. From the substrate of step 1: AMP => Adenosine. AMP + H2O <=> Adenosine + Orthophosphate (R00183, EC 3.1.3.5). Catalysed by 5'-nucleotidase: Kfla_0971; 5'-nucleotidase: Kfla_5146; 5'/3'-nucleotidase: Kfla_1207, Kfla_3122.
4. Adenosine => Inosine. Adenosine + H2O <=> Inosine + Ammonia (R01560, EC 3.5.4.4). Catalysed by adenosine deaminase: Kfla_0150, Kfla_6174; purine-nucleoside/S-methyl-5'-thioadenosine phosphorylase / adenosine deaminase: Kfla_2890.
5. Inosine <=> Hypoxanthine. Inosine + Orthophosphate <=> Hypoxanthine + alpha-D-Ribose 1-phosphate (R01863, EC 2.4.2.1). Catalysed by purine-nucleoside phosphorylase: Kfla_5340; purine-nucleoside/S-methyl-5'-thioadenosine phosphorylase / adenosine deaminase: Kfla_2890.
6. Hypoxanthine => Xanthine. Reaction R01768 or R01769. No gene is listed for this step.
7. Xanthine => Urate. Reaction R02103 or R02107. No gene is listed for this step.

[Guanine ribonucleotide degradation, GMP => Urate (module M00959, partly present)]
1. GMP => Guanosine. GMP + H2O <=> Guanosine + Orthophosphate (R01227, EC 3.1.3.5). Catalysed by 5'-nucleotidase: Kfla_0971; 5'-nucleotidase: Kfla_5146; 5'/3'-nucleotidase: Kfla_1207, Kfla_3122.
2. Guanosine <=> Guanine. Guanosine + Orthophosphate <=> Guanine + alpha-D-Ribose 1-phosphate (R02147, EC 2.4.2.1). Catalysed by purine-nucleoside phosphorylase: Kfla_5340; purine-nucleoside/S-methyl-5'-thioadenosine phosphorylase / adenosine deaminase: Kfla_2890.
3. Guanine => Xanthine. Reaction R01676. No gene is listed for this step.
4. Xanthine => Urate. Reaction R02103 or R02107. No gene is listed for this step.

[Further reactions]
  D-Ribose 5-phosphate => 5-Phospho-alpha-D-ribose 1-diphosphate. ATP + D-Ribose 5-phosphate <=> AMP + 5-Phospho-alpha-D-ribose 1-diphosphate (R01049, EC 2.7.6.1). Catalysed by ribose-phosphate pyrophosphokinase: Kfla_2836, Kfla_5707.
  1-(5'-Phosphoribosyl)-5-amino-4-imidazolecarboxamide <=> 5-Amino-4-imidazolecarboxyamide. 1-(5'-Phosphoribosyl)-5-amino-4-imidazolecarboxamide + Diphosphate <=> 5-Amino-4-imidazolecarboxyamide + 5-Phospho-alpha-D-ribose 1-diphosphate (R04378, EC 2.4.2.7). Catalysed by adenine phosphoribosyltransferase: Kfla_4399.
  Hypoxanthine => IMP. IMP + Diphosphate <=> Hypoxanthine + 5-Phospho-alpha-D-ribose 1-diphosphate (R01132, EC 2.4.2.8). Catalysed by hypoxanthine phosphoribosyltransferase: Kfla_6469.
  Adenine <=> Deoxyadenosine. Deoxyadenosine + Orthophosphate <=> Adenine + 2-Deoxy-D-ribose 1-phosphate (R02557, EC 2.4.2.1). Catalysed by purine-nucleoside phosphorylase: Kfla_5340.
  dAMP <=> dADP. ATP + dAMP <=> ADP + dADP (R01547, EC 2.7.4.3). Catalysed by adenylate kinase: Kfla_6110.
  dAMP <=> Deoxyadenosine. dAMP + H2O <=> Deoxyadenosine + Orthophosphate (R02088, EC 3.1.3.5). Catalysed by 5'-nucleotidase: Kfla_0971; 5'-nucleotidase: Kfla_5146; 5'/3'-nucleotidase: Kfla_1207, Kfla_3122.
  Deoxyadenosine => Deoxyinosine. Deoxyadenosine + H2O <=> Deoxyinosine + Ammonia (R02556, EC 3.5.4.4). Catalysed by adenosine deaminase: Kfla_0150, Kfla_6174.
  Deoxyinosine <=> Hypoxanthine. Deoxyinosine + Orthophosphate <=> Hypoxanthine + 2-Deoxy-D-ribose 1-phosphate (R02748, EC 2.4.2.1). Catalysed by purine-nucleoside phosphorylase: Kfla_5340.
  AMP <=> Adenine. AMP + Diphosphate <=> Adenine + 5-Phospho-alpha-D-ribose 1-diphosphate (R00190, EC 2.4.2.7). Catalysed by adenine phosphoribosyltransferase: Kfla_4399.
  Adenosine <=> AMP. ATP + Adenosine <=> ADP + AMP (R00185, EC 2.7.1.20). Catalysed by adenosine kinase: Kfla_2653.
  Adenosine <=> Adenine. Adenosine + Orthophosphate <=> Adenine + alpha-D-Ribose 1-phosphate (R01561, EC 2.4.2.1). Catalysed by purine-nucleoside phosphorylase: Kfla_5340; purine-nucleoside/S-methyl-5'-thioadenosine phosphorylase / adenosine deaminase: Kfla_2890.
  Xanthine => Xanthosine 5'-phosphate. Xanthosine 5'-phosphate + Diphosphate <=> Xanthine + 5-Phospho-alpha-D-ribose 1-diphosphate (R02142, EC 2.4.2.8). Catalysed by hypoxanthine phosphoribosyltransferase: Kfla_6469.
  Xanthosine 5'-phosphate => Xanthosine. Xanthosine 5'-phosphate + H2O <=> Xanthosine + Orthophosphate (R02719, EC 3.1.3.5). Catalysed by 5'-nucleotidase: Kfla_0971; 5'-nucleotidase: Kfla_5146; 5'/3'-nucleotidase: Kfla_1207, Kfla_3122.
  Xanthosine <=> Xanthine. Xanthosine + Orthophosphate <=> Xanthine + alpha-D-Ribose 1-phosphate (R02297, EC 2.4.2.1). Catalysed by purine-nucleoside phosphorylase: Kfla_5340.
  ADP => P1,P4-Bis(5'-adenosyl)tetraphosphate. ADP + ATP <=> Orthophosphate + P1,P4-Bis(5'-adenosyl)tetraphosphate (R00126, EC 2.7.7.53). Catalysed by ATP adenylyltransferase: Kfla_3363.
  ATP => 3',5'-Cyclic AMP. ATP <=> 3',5'-Cyclic AMP + Diphosphate (R00089, EC 4.6.1.1). Catalysed by adenylate cyclase: Kfla_0317.
  3',5'-Cyclic AMP => AMP. 3',5'-Cyclic AMP + H2O <=> AMP (R00191, EC 3.1.4.53). Catalysed by 3',5'-cyclic-AMP phosphodiesterase: Kfla_2036, Kfla_3570.
  GMP => IMP. IMP + Ammonia + NADP+ <=> GMP + NADPH + H+ (R01134, EC 1.7.1.7). Catalysed by GMP reductase: Kfla_4451.
  Guanine => GMP. GMP + Diphosphate <=> Guanine + 5-Phospho-alpha-D-ribose 1-diphosphate (R01229, EC 2.4.2.8). Catalysed by hypoxanthine phosphoribosyltransferase: Kfla_6469.
  dGTP => dGMP. dGTP + H2O <=> dGMP + Diphosphate (R01855, EC 3.6.1.-). Catalysed by XTP/dITP diphosphohydrolase: Kfla_1848.
  dGMP <=> Deoxyguanosine. dGMP + H2O <=> Deoxyguanosine + Orthophosphate (R01968, EC 3.1.3.5). Catalysed by 5'-nucleotidase: Kfla_0971; 5'-nucleotidase: Kfla_5146; 5'/3'-nucleotidase: Kfla_1207, Kfla_3122.
  dGMP <=> dGDP. ATP + dGMP <=> ADP + dGDP (R02090, EC 2.7.4.8). Catalysed by guanylate kinase: Kfla_4334.
  N6-Succino-2-amino-2'-deoxyadenylate => dZMP. N6-Succino-2-amino-2'-deoxyadenylate <=> dZMP + Fumarate (R12851, EC 4.3.2.2). Catalysed by adenylosuccinate lyase: Kfla_6688.
  dZMP => dZDP. dZMP + ATP <=> dZDP + ADP (R12852, EC 2.7.4.8). Catalysed by guanylate kinase: Kfla_4334.
  dZDP => dZTP. dZDP + ATP <=> dZTP + ADP (R12853, EC 2.7.4.6). Catalysed by nucleoside-diphosphate kinase: Kfla_2293.
  Deoxyguanosine <=> Guanine. Deoxyguanosine + Orthophosphate <=> Guanine + 2-Deoxy-D-ribose 1-phosphate (R01969, EC 2.4.2.1). Catalysed by purine-nucleoside phosphorylase: Kfla_5340.
  dGTP => Deoxyguanosine. dGTP + H2O <=> Deoxyguanosine + Triphosphate (R01856, EC 3.1.5.1). Catalysed by dGTPase: Kfla_2505.
  GTP => Guanosine 3'-diphosphate 5'-triphosphate. ATP + GTP <=> AMP + Guanosine 3'-diphosphate 5'-triphosphate (R00429, EC 2.7.6.5). Catalysed by GTP diphosphokinase / guanosine-3',5'-bis(diphosphate) 3'-diphosphatase: Kfla_4398.
  Guanosine 3'-diphosphate 5'-triphosphate <=> Guanosine 3',5'-bis(diphosphate). Guanosine 3'-diphosphate 5'-triphosphate + H2O <=> Guanosine 3',5'-bis(diphosphate) + Orthophosphate (R03409, EC 3.6.1.11, 3.6.1.40). Catalysed by exopolyphosphatase / guanosine-5'-triphosphate,3'-diphosphate pyrophosphatase: Kfla_5693, Kfla_6407.
  Guanosine 3',5'-bis(diphosphate) <=> GDP. Guanosine 3',5'-bis(diphosphate) + H2O <=> GDP + Diphosphate (R00336, EC 3.1.7.2). Catalysed by GTP diphosphokinase / guanosine-3',5'-bis(diphosphate) 3'-diphosphatase: Kfla_4398.
  GTP => 3',5'-Cyclic GMP. GTP <=> 3',5'-Cyclic GMP + Diphosphate (R00434, EC 4.6.1.1). Catalysed by adenylate cyclase: Kfla_0317.
  IDP <=> ITP. ATP + IDP <=> ADP + ITP (R00722, EC 2.7.4.6). Catalysed by nucleoside-diphosphate kinase: Kfla_2293.
  ITP => IMP. ITP + H2O <=> IMP + Diphosphate (R00720, EC 3.6.1.66). Catalysed by XTP/dITP diphosphohydrolase: Kfla_1848.
  ADP-ribose => D-Ribose 5-phosphate. ADP-ribose + H2O <=> AMP + D-Ribose 5-phosphate (R01054, EC 3.6.1.13, 3.6.1.-). Catalysed by ADP-ribose diphosphatase: Kfla_3228.
  alpha-D-Ribose 1-phosphate <=> D-Ribose 5-phosphate (R01057, EC 5.4.2.2). Catalysed by phosphoglucomutase: Kfla_4582.
  XTP => Xanthosine 5'-phosphate. XTP + H2O <=> Xanthosine 5'-phosphate + Diphosphate (R02720, EC 3.6.1.66). Catalysed by XTP/dITP diphosphohydrolase: Kfla_1848.
  dIDP <=> dITP. ATP + dIDP <=> ADP + dITP (R03530, EC 2.7.4.6). Catalysed by nucleoside-diphosphate kinase: Kfla_2293.
  dITP => 2'-Deoxyinosine 5'-phosphate. dITP + H2O <=> 2'-Deoxyinosine 5'-phosphate + Diphosphate (R03531, EC 3.6.1.66). Catalysed by XTP/dITP diphosphohydrolase: Kfla_1848.
  2',3'-Cyclic AMP => 3'-AMP. 2',3'-Cyclic AMP + H2O <=> 3'-AMP (R03537, EC 3.1.4.16). Catalysed by 2',3'-cyclic-nucleotide 2'-phosphodiesterase / 3'-nucleotidase: Kfla_1802.
  3'-AMP => Adenosine. 3'-AMP + H2O <=> Adenosine + Orthophosphate (R01562, EC 3.1.3.6). Catalysed by 2',3'-cyclic-nucleotide 2'-phosphodiesterase / 3'-nucleotidase: Kfla_1802; 5'/3'-nucleotidase: Kfla_1207, Kfla_3122.
  2',3'-Cyclic GMP => Guanosine 3'-phosphate. 2',3'-Cyclic GMP + H2O <=> Guanosine 3'-phosphate (R05135, EC 3.1.4.16). Catalysed by 2',3'-cyclic-nucleotide 2'-phosphodiesterase / 3'-nucleotidase: Kfla_1802.
  Guanosine 3'-phosphate => Guanosine. Guanosine 3'-phosphate + H2O <=> Guanosine + Orthophosphate (R02148, EC 3.1.3.6). Catalysed by 2',3'-cyclic-nucleotide 2'-phosphodiesterase / 3'-nucleotidase: Kfla_1802; 5'/3'-nucleotidase: Kfla_1207, Kfla_3122.
  Sulfate => Adenylyl sulfate. ATP + Sulfate <=> Diphosphate + Adenylyl sulfate (R00529, EC 2.7.7.4). Catalysed by sulfate adenylyltransferase subunit 1: Kfla_2720, Kfla_3323, Kfla_4147; sulfate adenylyltransferase subunit 2: Kfla_2719, Kfla_3324, Kfla_4146; sulfate adenylyltransferase: Kfla_2740.
  Adenylyl sulfate => 3'-Phosphoadenylyl sulfate. ATP + Adenylyl sulfate <=> ADP + 3'-Phosphoadenylyl sulfate (R00509, EC 2.7.1.25). Catalysed by adenylylsulfate kinase: Kfla_4145.
  Adenylyl sulfate => P1,P4-Bis(5'-adenosyl)tetraphosphate. Adenylyl sulfate + ATP <=> Sulfate + P1,P4-Bis(5'-adenosyl)tetraphosphate (R01618, EC 2.7.7.53). Catalysed by ATP adenylyltransferase: Kfla_3363.

[Modules complete in this genome]
  De novo purine biosynthesis, PRPP + glutamine => IMP (M00048)
  Adenine ribonucleotide biosynthesis, IMP => ADP,ATP (M00049)
  Guanine ribonucleotide biosynthesis, IMP => GDP,GTP (M00050)
  Deoxyribonucleotide biosynthesis, ADP/GDP/CDP/UDP => dATP/dGTP/dCTP/dUTP (M00053)
  PRPP biosynthesis, ribose-5P => PRPP (M00005)
